A KEGG organism pathway
Organism: Mucilaginibacter daejeonensis (Prokaryotes > Bacteria > Bacteroidota > Mucilaginibacter)
Projected from a reference pathway through KEGG orthologs, so not all of it need apply to this organism.

## Reactions
- L-Aspartate => 4-Phospho-L-aspartate. ATP + L-Aspartate <=> ADP + 4-Phospho-L-aspartate (R00480, EC 2.7.2.4). Catalysed by aspartate kinase: LLH06_11265, LLH06_07290, LLH06_08120; bifunctional aspartokinase / homoserine dehydrogenase 1: thrA (LLH06_20300).
- Sulfate => Adenylyl sulfate. ATP + Sulfate <=> Diphosphate + Adenylyl sulfate (R00529, EC 2.7.7.4). Catalysed by sulfate adenylyltransferase subunit 1: LLH06_05195; sulfate adenylyltransferase subunit 2: cysD (LLH06_05200).
- Pyruvate + L-Aspartate 4-semialdehyde => (2S,4S)-4-Hydroxy-2,3,4,5-tetrahydrodipicolinate. L-Aspartate 4-semialdehyde + Pyruvate <=> (2S,4S)-4-Hydroxy-2,3,4,5-tetrahydrodipicolinate + H2O (R10147, EC 4.3.3.7). Catalysed by 4-hydroxy-tetrahydrodipicolinate synthase: dapA (LLH06_17235), LLH06_18055, LLH06_06470.
- (2S,4S)-4-Hydroxy-2,3,4,5-tetrahydrodipicolinate => 2,3,4,5-Tetrahydrodipicolinate. 2,3,4,5-Tetrahydrodipicolinate + NAD+ + H2O <=> (2S,4S)-4-Hydroxy-2,3,4,5-tetrahydrodipicolinate + NADH + H+ (R04198, EC 1.17.1.8). Catalysed by 4-hydroxy-tetrahydrodipicolinate reductase: dapB (LLH06_02585).
- (2S,4S)-4-Hydroxy-2,3,4,5-tetrahydrodipicolinate => 2,3,4,5-Tetrahydrodipicolinate. 2,3,4,5-Tetrahydrodipicolinate + NADP+ + H2O <=> (2S,4S)-4-Hydroxy-2,3,4,5-tetrahydrodipicolinate + NADPH + H+ (R04199, EC 1.17.1.8). Catalysed by 4-hydroxy-tetrahydrodipicolinate reductase: dapB.

## Other genes on the map
- LLH06_19945: aspartate-semialdehyde dehydrogenase [K00133; EC 1.2.1.11]

Name of this pathway: Monobactam biosynthesis - Mucilaginibacter daejeonensis
KEGG pathway mdj00261
Class: Metabolism > Biosynthesis of other secondary metabolites
